phosphatidylcholine biosynthesis III

Organism: Saccharum spontaneum
Source: WildsugarcaneCyc enzyme list, placed on PMN pathways by enzyme name (computationally predicted pathway/genome database)

Reactions in order:
1. S-adenosyl-L-methionine + O-phosphoethanolamine => H+ + S-adenosyl-L-homocysteine + N-methylethanolamine phosphate (EC 2.1.1.103; 2.1.1.103-RXN)
   enzyme: phosphoethanolamine N-methyltransferase, encoded by SSPON.03G0002780-1A, SSPON.01G0019420-3C, SSPON.03G0008370-1A, SSPON.03G0008380-1A, SSPON.03G0008370-2B, SSPON.07G0009090-1A, SSPON.01G0019420-2B, SSPON.07G0009090-2B, SSPON.07G0009090-3C, SSPON.03G0008370-3C, SSPON.03G0008380-2C, SSPON.03G0008370-2P, SSPON.07G0009090-4D, SSPON.08G0018260-1B, SSPON.03G0008370-1P, SSPON.03G0008370-4D, SSPON.04G0017880-2P, SSPON.01G0019420-1A, SSPON.01G0019420-1T
2. H+ + N-methylethanolamine phosphate + CTP => CDP-N-methylethanolamine + diphosphate (EC 2.7.7.57; 2.7.7.57-RXN)
   no enzyme is linked to this step in the database
3. CDP-N-methylethanolamine + a 1,2-diacyl-sn-glycerol => a phosphatidyl-N-methylethanolamine + CMP + H+ (EC 2.7.8; RXN4FS-1)
   no enzyme is linked to this step in the database
4. S-adenosyl-L-methionine + a phosphatidyl-N-methylethanolamine => a phosphatidyl-N-dimethylethanolamine + H+ + S-adenosyl-L-homocysteine (EC 2.1.1.71; 2.1.1.71-RXN)
   enzyme: phosphatidyl-N-methylethanolamine N-methyltransferase, encoded by SSPON.04G0008440-3D, SSPON.04G0008440-1A, SSPON.04G0008440-1P, SSPON.04G0008440-2B
5. S-adenosyl-L-methionine + a phosphatidyl-N-dimethylethanolamine => a phosphatidylcholine + S-adenosyl-L-homocysteine + H+ (EC 2.1.1.71; RXN4FS-2)
   no enzyme is linked to this step in the database

Genes (23): SSPON.03G0002780-1A, SSPON.01G0019420-3C, SSPON.03G0008370-1A, SSPON.03G0008380-1A, SSPON.03G0008370-2B, SSPON.07G0009090-1A, SSPON.01G0019420-2B, SSPON.07G0009090-2B, SSPON.07G0009090-3C, SSPON.03G0008370-3C, SSPON.03G0008380-2C, SSPON.03G0008370-2P, SSPON.07G0009090-4D, SSPON.08G0018260-1B, SSPON.03G0008370-1P, SSPON.03G0008370-4D, SSPON.04G0017880-2P, SSPON.01G0019420-1A, SSPON.01G0019420-1T, SSPON.04G0008440-3D, SSPON.04G0008440-1A, SSPON.04G0008440-1P, SSPON.04G0008440-2B

Identifier: PWY4FS-3
Pathway class: Phosphatidylcholine Biosynthesis
Evidence in the reference record: experimental
References: PMID 16666464, 16666397, 7998981

Summary (from the reference record of this pathway):
Phosphatidylcholine is one of the major constituents of membrane phospholipids (see superpathway of phospholipid biosynthesis II (plants)). The phosphatidylcholine biosynthetic pathways vary among different organisms. There are at least four alternative routes have been reported in plants. Two additional routes were reported in animals[PMID 438165] and bacteria[PMID 10858449]. 1) The Kennedy pathway (phosphatidylcholine biosynthesis I) depends on choline kinase and on the availability of choline. 2) The second pathway (phosphatidylcholine biosynthesis II) depends on three consecutive N-methylation steps that are carried out on phospho-bases, phosphoethanolamine, phospho-N-methylethanolamine, and phospho-N-dimethylethanolamine. 3) The third pathway (depicted here) depends on an initial N-methylation with phospho-base phosphoethanolamine, and followed by two downstream N-methylations on phosphatidyl-bases, phosphatidyl-N-methylethanolamine and phosphatidyl-N-dimethylethanolamine. In plants, phosphatidyl-N-methylethanolamine is believed to be derived from CDP-methylethanolamine, whereas in animals, it is a direct methylation product from phosphatidylethanolamine[PMID 438165]. 4) The forth pathway (phosphatidylcholine biosynthesis IV) depends on two N-methylations with phospho-base phosphoethanolamine and phospho-N-methylethanolamine, followed by a downstream N-methylation on phosphatidyl-base phosphatidyl-N-dimethylethanolamine. Radio tracer experiments with crude cell extracts suggested such a pathway in soybean and carrot [PMID 16666464].
